One subsystem of EMBL GEMs Nitrosomonas nitrosa Nm146, a genome-scale metabolic model of Nitrosomonas nitrosa Nm146: 15 reactions and 10 genes.
The model file names no subsystems; reactions are grouped by the subsystem or pathway that their identifiers have in BiGG, VMH, KEGG or MetaCyc, so a group may be only a fragment of its pathway.

- H+ + 2 Pyruvate => (S)-2-Acetolactate + CO2 in the cytosol. Acetolactate synthase (EC 2.2.1.6), encoded by WP_090665661.1 and WP_090665663.1.
- (R)-2,3-Dihydroxy-3-methylbutanoate + Nicotinamide adenine dinucleotide phosphate <=> (S)-2-Acetolactate + H+ + Nicotinamide adenine dinucleotide phosphate - reduced in the cytosol. Ketol-acid reductoisomerase (2,3-dihydroxy-3-methylbutanoate) (EC 1.1.1.86), encoded by WP_090665659.1.
- (R)-2,3-Dihydroxy-3-methylbutanoate => 3-Methyl-2-oxobutanoate + H2O in the cytosol. Dihydroxy-acid dehydratase (2,3-dihydroxy-3-methylbutanoate) (EC 4.2.1.9), encoded by WP_090671852.1.
- 3-Methyl-2-oxobutanoate + Acetyl-CoA + H2O => 3-Carboxy-3-hydroxy-4-methylpentanoate + Coenzyme A + H+ in the cytosol. 2-isopropylmalate synthase (EC 2.3.3.13), encoded by WP_090665653.1.
- 2-Isopropylmaleate + H2O <=> 3-Carboxy-3-hydroxy-4-methylpentanoate in the cytosol. 2-isopropylmalate hydratase (EC 4.2.1.33), encoded by WP_090668410.1 or (WP_090668404.1 and WP_090668410.1).
- 2-Oxoglutarate + L-Valine <=> 3-Methyl-2-oxobutanoate + L-Glutamate in the cytosol. Valine transaminase (EC 2.6.1.6), encoded by WP_090665567.1.
- 2-Oxoglutarate + L-Isoleucine <=> (S)-3-Methyl-2-oxopentanoate + L-Glutamate in the cytosol. Isoleucine transaminase (EC 2.6.1.42), encoded by WP_090665567.1.
- 4-Methyl-2-oxopentanoate + L-Glutamate => 2-Oxoglutarate + L-Leucine in the cytosol. Leucine transaminase (irreversible) (EC 2.6.1.67), encoded by WP_090665567.1.
- 3-Carboxy-2-hydroxy-4-methylpentanoate + Nicotinamide adenine dinucleotide => 3-Carboxy-4-methyl-2-oxopentanoate + H+ + Nicotinamide adenine dinucleotide - reduced in the cytosol. 3-isopropylmalate dehydrogenase (EC 1.1.1.85), encoded by WP_090668401.1.
- 3-Carboxy-4-methyl-2-oxopentanoate + H+ => 4-Methyl-2-oxopentanoate + CO2 in the cytosol. 2-Oxo-4-methyl-3-carboxypentanoate decarboxylation (EC 1.1.1.85), spontaneous (no gene).
- 3-Carboxy-2-hydroxy-4-methylpentanoate <=> 2-Isopropylmaleate + H2O in the cytosol. 3-isopropylmalate dehydratase (EC 4.2.1.33), encoded by WP_090668410.1 or (WP_090668404.1 and WP_090668410.1).
- L-Threonine => 2-Oxobutanoate + Ammonium in the cytosol. L-threonine deaminase (EC 4.3.1.19), encoded by WP_090665642.1.
- 2-Oxobutanoate + H+ + Pyruvate => (S)-2-Aceto-2-hydroxybutanoate + CO2 in the cytosol. 2-aceto-2-hydroxybutanoate synthase (EC 2.2.1.6), encoded by WP_090665661.1 and WP_090665663.1.
- (S)-2-Aceto-2-hydroxybutanoate + H+ + Nicotinamide adenine dinucleotide phosphate - reduced <=> (R)-2,3-Dihydroxy-3-methylpentanoate + Nicotinamide adenine dinucleotide phosphate in the cytosol. Ketol-acid reductoisomerase (2-Acetolactate) (EC 1.1.1.86), encoded by WP_090665659.1.
- (R)-2,3-Dihydroxy-3-methylpentanoate => (S)-3-Methyl-2-oxopentanoate + H2O in the cytosol. Dihydroxy-acid dehydratase (2,3-dihydroxy-3-methylpentanoate) (EC 4.2.1.9), encoded by WP_090671852.1.

Subsystem: Valine, leucine, and isoleucine metabolism